Organism: Fervidicella metallireducens AeB. Proteins placed by automatic annotation (unreviewed entries).

Sub-pathway: L-homoserine from L-aspartate
Step 1 of 3: aspartate kinase (EC 2.7.2.4). Genes: Q428_09170 (A0A017RUB1), Q428_05695 (A0A017RW78)
  L-aspartate + ATP = 4-phospho-L-aspartate + ADP [RHEA:23776]
Step 3 of 3: homoserine dehydrogenase (EC 1.1.1.3). Genes: Q428_07385 (A0A017RV95)
  L-homoserine + NADP(+) = L-aspartate 4-semialdehyde + NADPH + H(+) [RHEA:15761]

Sub-pathway: L-methionine from L-homocysteine (MetH route)
Step 1 of 1: methionine synthase (EC 2.1.1.13). Genes: Q428_06585 (A0A017RVT0)
  (6S)-5-methyl-5,6,7,8-tetrahydrofolate + L-homocysteine = (6S)-5,6,7,8-tetrahydrofolate + L-methionine [RHEA:11172]

Pathway: L-methionine biosynthesis via de novo pathway (amino-acid biosynthesis) in Fervidicella metallireducens AeB.
